Organism: Eudyptes filholi. Proteins placed by automatic annotation (unreviewed entries).

Sub-pathway: 7,8-dihydroneopterin triphosphate from GTP
Step 1 of 1: GTP cyclohydrolase I (EC 3.5.4.16). Genes: GCH1 (FQV13_0000919, A0A8K0B8T0)
  GTP + H2O = 7,8-dihydroneopterin 3'-triphosphate + formate + H(+) [RHEA:17473]

Pathway: 7,8-dihydroneopterin triphosphate biosynthesis (cofactor biosynthesis) in Eudyptes filholi.
